Fatty Acid Metabolism in Acidihalobacter prosperus V6
Subsystem of EMBL GEMs Acidihalobacter prosperus V6, a genome-scale metabolic model of Acidihalobacter prosperus V6. It holds 4 reactions.
The model file names no subsystems; reactions are grouped by the subsystem or pathway that their identifiers have in BiGG, VMH, KEGG or MetaCyc, so a group may be only a fragment of its pathway.

1. FAO10
   ATP + 9 CoA + 7 FAD + 8 H2O + 8 NAD+ + Octadecenoate (n-C18:1) → 9 Acetyl-CoA + AMP + 7 FADH2 + 8 H+ + 8 NADH + Diphosphate  (cytosol)

2. PLIPA1E160, EC 3.1.1.32
   H2O + Phosphatidylethanolamine (dihexadecanoyl, n-C16:0) → 2-Acyl-sn-glycero-3-phosphoethanolamine (n-C16:0) + H+ + Hexadecanoate (n-C16:0)  (cytosol)

3. PLIPA1E180, EC 3.1.1.32
   H2O + Phosphatidylethanolamine (dioctadecanoyl, n-C18:0) → 2-Acyl-sn-glycero-3-phosphoethanolamine (n-C18:0) + H+ + Octadecanoate (n-C18:0)  (cytosol)

4. FAS200
   3 H+ + Malonyl-CoA + 2 NADPH + Octadecanoate (n-C18:0) → CO2 + CoA + H2O + 2 NADP+ + Arachidic acid  (cytosol)